Organism: Pikeienuella piscinae RR4-56, genome GCF_011044155.1 (Alphaproteobacteria); 9 of 12 orthologous groups of one pathway present.

- CpaA, Flp/Tad pilus assembly peptidase CpaA/TadV (COG4960): G5B40_RS18295 (WP_165101733.1, 167 aa)
- CpaB, Flp/Tad pilus assembly protein CpaB/RcpC (COG3745): G5B40_RS18350 (WP_165101753.1, 285 aa)
- CpaC, Flp/Tad pilus assembly secretin CpaC/RcpA (COG4964): G5B40_RS18345 (WP_246209621.1, 469 aa)
- CpaE, Flp/Tad pilus assembly ATPase CpaE/TadZ, contains N-terminal REC/TadZ_N domain (COG4963): G5B40_RS18325 (WP_165101745.1, 407 aa)
- CpaF, Flp/Tad pilus assembly ATPase CpaF/TadA (COG4962): G5B40_RS18320 (WP_165101743.1, 469 aa)
- TadB, Flp/Tad pilus assembly platform protein TadB (COG4965): G5B40_RS18315 (WP_165101741.1, 319 aa)
- TadC, Flp/Tad pilus assembly platform protein TadC (COG2064): G5B40_RS18310 (WP_165101739.1, 329 aa)
- TadD, Flp/Tad pilus assembly pilotin TadD, contains TPR repeats (COG5010): G5B40_RS00525 (WP_165093699.1, 415 aa), G5B40_RS10145 (WP_165098140.1, 572 aa), G5B40_RS15605 (WP_165100398.1, 558 aa), G5B40_RS18300 (WP_165101735.1, 285 aa), G5B40_RS20200 (WP_165102722.1, 440 aa)
- TadE, Flp/Tad pilus assembly protein TadE/TadG (TadG includes C-terminal von Willebrand factor A (vWFA) domain) (COG4961): G5B40_RS07515 (WP_165097039.1, 672 aa), G5B40_RS18330 (WP_165101747.1, 199 aa), G5B40_RS18335 (WP_165101749.1, 176 aa)
Not found in this genome: Flp (COG3847), RcpB (COG6008), TadF (COG6007)

Pathway or system: Flp/Tad pili.
